Organism: Corynebacterium tapiri. Proteins placed by automatic annotation (unreviewed entries).

Member: glucose-1-phosphate adenylyltransferase (EC 2.7.7.27). Genes: glgC (FHE74_01115, A0A5C4U6Y4)
  alpha-D-glucose 1-phosphate + ATP + H(+) = ADP-alpha-D-glucose + diphosphate [RHEA:12120]
Other members. Genes: glgB (FHE74_01535, A0A5C4U664)

Pathway: glycogen biosynthesis (glycan biosynthesis) in Corynebacterium tapiri.
